# Peptidoglycan biosynthesis - Desulfosarcina variabilis
KEGG pathway dvr00550
Organism: Desulfosarcina variabilis (Prokaryotes > Bacteria > Thermodesulfobacteriota > Desulfosarcina)
Derived from the reference map by orthology, which does not show that the pathway is active here.
Only part of this genome's gene assignments is listed here.
Class: Metabolism > Glycan biosynthesis and metabolism

Peptidoglycan is a macromolecule made of long aminosugar strands cross-linked by short peptides. It forms the cell wall in bacteria surrounding the cytoplasmic membrane. The glycan strands are typically comprised of repeating N-acetylglucosamine (GlcNAc) and N-acetylmuramic acid (MurNAc) disaccharides. Each MurNAc is linked to a peptide of three to five amino acid residues. Disaccharide subunits are first assembled on the cytoplasmic side of the bacterial membrane on a polyisoprenoid anchor (lipid I and II). Polymerization of disaccharide subunits by transglycosylases and cross-linking of glycan strands by transpeptidases occur on the other side of the membrane. Bacterial cell wall biosynthesis inhibitors form a major class of antibiotics.

Reactions:
* UDP-N-acetylmuramoyl-L-alanyl-gamma-D-glutamyl-L-lysine + D-Alanyl-D-alanine => UDPMurNAc(oyl-L-Ala-D-gamma-Glu-L-Lys-D-Ala-D-Ala). ATP + UDP-N-acetylmuramoyl-L-alanyl-gamma-D-glutamyl-L-lysine + D-Alanyl-D-alanine <=> ADP + Orthophosphate + UDPMurNAc(oyl-L-Ala-D-gamma-Glu-L-Lys-D-Ala-D-Ala) (R04573, EC 6.3.2.10). Catalysed by UDP-N-acetylmuramoyl-tripeptide--D-alanyl-D-alanine ligase: Dvar_06660.
* MurAc(oyl-L-Ala-D-gamma-Glu-L-Lys-D-Ala-D-Ala)-diphospho-undecaprenol => Undecaprenyl-diphospho-N-acetylmuramoyl-(N-acetylglucosamine)-L-alanyl-gamma-D-glutamyl-L-lysyl-D-alanyl-D-alanine. MurAc(oyl-L-Ala-D-gamma-Glu-L-Lys-D-Ala-D-Ala)-diphospho-undecaprenol + UDP-N-acetyl-alpha-D-glucosamine <=> Undecaprenyl-diphospho-N-acetylmuramoyl-(N-acetylglucosamine)-L-alanyl-gamma-D-glutamyl-L-lysyl-D-alanyl-D-alanine + UDP (R05662, EC 2.4.1.227). Catalysed by UDP-N-acetylglucosamine--N-acetylmuramyl-(pentapeptide) pyrophosphoryl-undecaprenol N-acetylglucosamine transferase: Dvar_06700.
* UDP-N-acetylmuramoyl-L-alanyl-gamma-D-glutamyl-meso-2,6-diaminopimelate + D-Alanyl-D-alanine => UDP-N-acetylmuramoyl-L-alanyl-D-glutamyl-6-carboxy-L-lysyl-D-alanyl-D-alanine. ATP + UDP-N-acetylmuramoyl-L-alanyl-gamma-D-glutamyl-meso-2,6-diaminopimelate + D-Alanyl-D-alanine <=> ADP + Orthophosphate + UDP-N-acetylmuramoyl-L-alanyl-D-glutamyl-6-carboxy-L-lysyl-D-alanyl-D-alanine (R04617, EC 6.3.2.10). Catalysed by UDP-N-acetylmuramoyl-tripeptide--D-alanyl-D-alanine ligase: Dvar_06660.
* Undecaprenyl-diphospho-N-acetylmuramoyl-L-alanyl-D-glutamyl-meso-2,6-diaminopimeloyl-D-alanyl-D-alanine => Undecaprenyl-diphospho-N-acetylmuramoyl-(N-acetylglucosamine)-L-alanyl-D-glutamyl-meso-2,6-diaminopimeloyl-D-alanyl-D-alanine. Undecaprenyl-diphospho-N-acetylmuramoyl-L-alanyl-D-glutamyl-meso-2,6-diaminopimeloyl-D-alanyl-D-alanine + UDP-N-acetyl-alpha-D-glucosamine <=> Undecaprenyl-diphospho-N-acetylmuramoyl-(N-acetylglucosamine)-L-alanyl-D-glutamyl-meso-2,6-diaminopimeloyl-D-alanyl-D-alanine + UDP (R05032, EC 2.4.1.227). Catalysed by UDP-N-acetylglucosamine--N-acetylmuramyl-(pentapeptide) pyrophosphoryl-undecaprenol N-acetylglucosamine transferase: Dvar_06700.
* D-Alanine <=> D-Alanyl-D-alanine. ATP + 2 D-Alanine <=> ADP + Orthophosphate + D-Alanyl-D-alanine (R01150, EC 6.3.2.4). Catalysed by D-alanine-D-alanine ligase: Dvar_25780.
